Phosphatidylcholine biosynthesis in Cathartes aura

Class: Phospholipid metabolism. Proteins placed by automatic annotation (unreviewed entries).

Member. Genes: N323_12405 (A0A091L9M5)
  1,2-di-(9Z,12Z,15Z-octadecatrienoyl)-sn-glycero-3-phosphoethanolamine + S-adenosyl-L-methionine = 1,2-di-(9Z,12Z,15Z-octadecatrienoyl)-sn-glycero-3-phospho-N-methylethanolamine + S-adenosyl-L-homocysteine + H(+) [RHEA:70751]
  1-hexadecanoyl-2-(4Z,7Z,10Z,13Z,16Z,19Z-docosahexaenoyl)-sn-glycero-3-phospho-N,N-dimethylethanolamine + S-adenosyl-L-methionine = 1-hexadecanoyl-2-(4Z,7Z,10Z,13Z,16Z,19Z-docosahexaenoyl)-sn-glycero-3-phosphocholine + S-adenosyl-L-homocysteine + H(+) [RHEA:70771]
  1,2-di-(9Z-octadecenoyl)-sn-glycero-3-phospho-N,N-dimethylethanolamine + S-adenosyl-L-methionine = 1,2-di-(9Z-octadecenoyl)-sn-glycero-3-phosphocholine + S-adenosyl-L-homocysteine + H(+) [RHEA:70623]
  1,2-di-(9Z-octadecenoyl)-sn-glycero-3-phospho-N-methylethanolamine + S-adenosyl-L-methionine = 1,2-di-(9Z-octadecenoyl)-sn-glycero-3-phospho-N,N-dimethylethanolamine + S-adenosyl-L-homocysteine + H(+) [RHEA:46112]
  1-hexadecanoyl-2-(4Z,7Z,10Z,13Z,16Z,19Z-docosahexaenoyl)-sn-glycero-3-phospho-N-methylethanolamine + S-adenosyl-L-methionine = 1-hexadecanoyl-2-(4Z,7Z,10Z,13Z,16Z,19Z-docosahexaenoyl)-sn-glycero-3-phospho-N,N-dimethylethanolamine + S-adenosyl-L-homocysteine + H(+) [RHEA:70767]
  1,2-di-(9Z-octadecenoyl)-sn-glycero-3-phosphoethanolamine + S-adenosyl-L-methionine = 1,2-di-(9Z-octadecenoyl)-sn-glycero-3-phospho-N-methylethanolamine + S-adenosyl-L-homocysteine + H(+) [RHEA:70619]
  1-hexadecanoyl-2-(4Z,7Z,10Z,13Z,16Z,19Z-docosahexaenoyl)-sn-glycero-3-phosphoethanolamine + S-adenosyl-L-methionine = 1-hexadecanoyl-2-(4Z,7Z,10Z,13Z,16Z,19Z-docosahexaenoyl)-sn-glycero-3-phospho-N-methylethanolamine + S-adenosyl-L-homocysteine + H(+) [RHEA:70763]
  1,2-di-(9Z,12Z-octadecadienoyl)-sn-glycero-3-phospho-N,N-dimethylethanolamine + S-adenosyl-L-methionine = 1,2-di-(9Z,12Z-octadecadienoyl)-sn-glycero-3-phosphocholine + S-adenosyl-L-homocysteine + H(+) [RHEA:70747]
  1,2-di-(9Z,12Z-octadecadienoyl)-sn-glycero-3-phospho-N-methylethanolamine + S-adenosyl-L-methionine = 1,2-di-(9Z,12Z-octadecadienoyl)-sn-glycero-3-phospho-N,N-dimethylethanolamine + S-adenosyl-L-homocysteine + H(+) [RHEA:70743]
  1,2-di-(9Z,12Z,15Z-octadecatrienoyl)-sn-glycero-3-phospho-N,N-dimethylethanolamine + S-adenosyl-L-methionine = 1,2-di-(9Z,12Z,15Z-octadecatrienoyl)-sn-glycero-3-phosphocholine + S-adenosyl-L-homocysteine + H(+) [RHEA:70759]
  1,2-di-(9Z,12Z,15Z-octadecatrienoyl)-sn-glycero-3-phospho-N-methylethanolamine + S-adenosyl-L-methionine = 1,2-di-(9Z,12Z,15Z-octadecatrienoyl)-sn-glycero-3-phospho-N,N-dimethylethanolamine + S-adenosyl-L-homocysteine + H(+) [RHEA:70755]
  1,2-di-(9Z,12Z-octadecadienoyl)-sn-glycero-3-phosphoethanolamine + S-adenosyl-L-methionine = 1,2-di-(9Z,12Z-octadecadienoyl)-sn-glycero-3-phospho-N-methylethanolamine + S-adenosyl-L-homocysteine + H(+) [RHEA:70739]
